Lipoprotein biosynthesis (diacylglyceryl transfer) in Candidatus Endolissoclinum faulkneri L2

Class: Protein modification. Proteins placed by automatic annotation (unreviewed entries).

Member: phosphatidylglycerol--prolipoprotein diacylglyceryl transferase (EC 2.5.1.145). Genes: lgt (A1OE_195, K7YLN2)
  L-cysteinyl-[prolipoprotein] + a 1,2-diacyl-sn-glycero-3-phospho-(1'-sn-glycerol) = an S-1,2-diacyl-sn-glyceryl-L-cysteinyl-[prolipoprotein] + sn-glycerol 1-phosphate + H(+) [RHEA:56712]
